Bile acid and bile salt metabolism

Organism: Gallus gallus
Source: Reactome R-GGA-194068; GO: bile acid metabolic process (GO:0008206)

Inferred computationally, by protein orthology, from the curated human pathway; names of forms and residue numbers follow that pathway's proteins.

Evidence (PubMed): 14699511, 12543708, 12663868, 11969205

Part of: Metabolism of steroids
Contains the pathways:
- Synthesis of bile acids and bile salts
- Recycling of bile acids and salts

Members (sub-pathways included) (37): ABCB11, ABCC3, ACKR2, ACOT8, ACOX2, AFP, AKR1D1, ALB, AMACR, BAAT, CH25H, CYP39A1, CYP46A1, CYP7A1, CYP7B1, FABP6, FXR, HSD17B4, LOC427400, NCOA2, OSBP, OSBPL1A, OSBPL2, OSBPL3, OSBPL6, OSBPL7, OSBPL9, RCJMB04_27h20, RXRA, SCP2, SLC10A1, SLC10A2, SLC27A2, SLC51A, SLCO1A2, SLCO1B3, STARD5